1347903.3 (emmamglass/ProbioticsAndWomensHealth): Glycerophospholipid metabolism
Organism: Lederbergia wuyishanensis
25 reactions and 30 genes.
The model file names no subsystems; reactions are grouped by the subsystem or pathway that their identifiers have in BiGG, VMH, KEGG or MetaCyc, so a group may be only a fragment of its pathway.
Gene identifiers with a prefix, such as lil:LA_2616, appear to be sequence matches in KEGG and can belong to other species.

reaction | equation | compartment | EC | gene rule | PMID
rxn06090_c: Phsophatidyl-L-serine carboxy-lyase | H+ + ps_BS <=> CO2 + Phosphatidylethanolamine | cytosol | 4.1.1.65 | lil:LA_2616 or bfd:NCTC4823_01761 | -
rxn06087_c: Phosphatidylethanolamine Ethanolaminephosphohydrolase | H2O + Phosphatidylethanolamine <=> Phosphoethanolamine + 1,2-Diacyl-sn-glycerol + H+ | cytosol | 3.1.4.3 | aba:Acid345_0731 | -
rxn06079_c: Phosphatidylglycerol cholinephosphohydrolase | Phosphatidylglycerol + H2O <=> Glycerol-3-phosphate + H+ + 1,2-Diacyl-sn-glycerol | cytosol | 3.1.4.3 | aba:Acid345_0731 | -
rxn00621_c: CTP:sn-glycerol-3-phosphate cytidylyltransferase | CTP + Glycerol-3-phosphate <=> CDPglycerol + PPi | cytosol | 2.7.7.39 | bacq:DOE78_20455 or nmk:CHR53_23545 | -
rxn11998_c: Geranylgeranyl Diphosphate:Sn-Glyceryl Phosphate Geranylgeranyltransferase | Geranylgeranyl diphosphate + Glycerol-3-phosphate => sn-3-O-(Geranylgeranyl)glycerol 1-phosphate + PPi + H+ | cytosol | 2.5.1.41 | mpd:MCP_2780 | -
rxn37873_c: 1.1.1.8-RXN | NAD + Glycerol-3-phosphate <=> NADH + H+ + Glycerone-phosphate | cytosol | 1.1.1.8, 1.1.1.94 | bfd:NCTC4823_02024 | -
rxn15545_c: Sn-Glycerol-1-Phosphate:Nad 2-Oxidoreductase | DL-Glyceryl 1-phosphate + NAD <=> NADH + H+ + Glycerone-phosphate | cytosol | 1.1.1.261 | ptl:AOT13_11505 | -
rxn15546_c: Sn-Glycerol-1-Phosphate:Nadp 2-Oxidoreductase | NADP + DL-Glyceryl 1-phosphate <=> NADPH + H+ + Glycerone-phosphate | cytosol | 1.1.1.261 | ptl:AOT13_11505 | -
rxn31786_c: Glycerol-3-Phosphate Dehydrogenase (Nad(P)+)-(Nadp) | NADP + Glycerol-3-phosphate <=> NADPH + H+ + Glycerone-phosphate | cytosol | 1.1.1.94 | bfd:NCTC4823_02024 | -
rxn28327_c: RXN-6841 | FAD + Glycerol-3-phosphate <=> Glycerone-phosphate + FADH2 | cytosol | 1.1.5.3, 1.1.99.5 | bthv:CQJ30_16930 | -
rxn06045_c: CDPdiacylglycerol:sn-glycerol-3-phosphate 3-phosphatidyltransferase | Glycerol-3-phosphate + CDP-diacylglycerol <=> CMP + H+ + Phosphatidylglycerophosphate | cytosol | 2.7.8.5 | bif:N288_10125 | -
rxn06080_c: Phosphatidylglycerophosphate phosphohydrolase | Phosphatidylglycerophosphate + H2O <=> Phosphate + Phosphatidylglycerol | cytosol | 3.1.3.27 | bcz:BCE33L2088 or bpu:BPUM_2891 | -
rxn07267_c: cardiolipin synthase | 2 Phosphatidylglycerol <=> Cardiolipin + Glycerol | cytosol | 2.7.8.- | xph:XppCFBP6546_13635 or bfd:NCTC4823_00407 or bfd:NCTC4823_00937 or bmur:ABE28_023135 | -
rxn06091_c: S-Adenosyl-L-methionine:phosphatidylethanolamine N-methyltransferase | S-Adenosyl-L-methionine + Phosphatidylethanolamine <=> Phosphatidyl-N-methylethanolamine + S-Adenosyl-homocysteine + H+ | cytosol | 2.1.1.17 | mdn:JT25_010045 | -
rxn32753_c: S-Adenosyl-L-Methionine:Phosphatidyl-N-Dimethylethanolamine N-Methyltransferase | Phosphatidyl-N-dimethylethanolamine + S-Adenosyl-L-methionine <=> Lecithin + S-Adenosyl-homocysteine + H+ | cytosol | 2.1.1.71 | mdn:JT25_010045 | -
rxn33063_c: Phosphatidyl-N-Methylethanolamine N-Methyltransferase | S-Adenosyl-L-methionine + Phosphatidyl-N-methylethanolamine <=> S-Adenosyl-homocysteine + H+ + Phosphatidyl-N-dimethylethanolamine | cytosol | 2.1.1.71 | mdn:JT25_010045 | -
rxn05963_c: Phosphatidylcholine phosphatidohydrolase | H2O + Lecithin <=> H+ + Choline + 1,2-diacyl-sn-glycerol 3-phosphate | cytosol | 3.1.4.4 | dex:HWD60_04795 or pve:UC34_13150 or abf:AMK58_13190 | -
rxn06086_c: Phosphatidylethanolamine phosphatidohydrolase | H2O + Phosphatidylethanolamine <=> 1,2-diacyl-sn-glycerol 3-phosphate + H+ + Aminoethanol | cytosol | 3.1.4.4 | dex:HWD60_04795 or pve:UC34_13150 or abf:AMK58_13190 | -
rxn06043_c: CTP:phosphatidate cytidyltransferase | CTP + 1,2-diacyl-sn-glycerol 3-phosphate <=> PPi + CDP-diacylglycerol | cytosol | 2.7.7.41 | bfd:NCTC4823_02455 | -
rxn02450_c: L-2-Lysophosphatidylethanolamine aldehydohydrolase | L-1-Lysophosphatidylethanolamine + H2O <=> Carboxylic acid + H+ + Glycerophosphoethanolamine | cytosol | 3.1.1.5 | gai:IMCC3135_25225 or aym:YM304_37040 | -
rxn06375_c: 1-Acyl-sn-glycero-3-phosphoethanolamine aldehydohydrolase | L-2-Lysophosphatidylethanolamine + H2O <=> Carboxylic acid + H+ + Glycerophosphoethanolamine | cytosol | 3.1.1.5 | gai:IMCC3135_25225 or aym:YM304_37040 | -
rxn15666_c: 2-Lysophosphatidylcholine Acylhydrolase | 2-Lysolecithin + H2O <=> Carboxylic acid + H+ + Glycerophosphocholine | cytosol | 3.1.1.5 | gai:IMCC3135_25225 or aym:YM304_37040 | -
rxn33398_c: Sn-Glycero-3-Phosphocholine Glycerophosphohydrolase | Glycerophosphocholine + H2O => Choline + H+ + Glycerol-3-phosphate | cytosol | 3.1.4.2, 3.1.4.46 | bfm:BP422_24235 or bfd:NCTC4823_01908 or euz:DVS28_a5011 or pow:IJ21_38950 or ocn:CUC15_08220 or bcf:bcf_13095 or ocn:CUC15_08215 | -
rxn15365_c: 2-Acyl-sn-glycero-3-phosphocholine acylhydrolase | 3-Lysolecithin + H2O <=> H+ + Glycerophosphocholine + Fatty acid | cytosol | 3.1.1.5 | gai:IMCC3135_25225 or aym:YM304_37040 | -
rxn29959_c: Glycerophosphodiester phosphodiesterase (Glycerophosphoethanolamine) | Glycerophosphoethanolamine + H2O => Aminoethanol + H+ + Glycerol-3-phosphate | cytosol | 3.1.4.2, 3.1.4.46 | bfm:BP422_24235 or bfd:NCTC4823_01908 or euz:DVS28_a5011 or pow:IJ21_38950 or ocn:CUC15_08220 or bcf:bcf_13095 or ocn:CUC15_08215 | -

Genes: aba:Acid345_0731, bacq:DOE78_20455, nmk:CHR53_23545, mdn:JT25_010045, bfm:BP422_24235, bfd:NCTC4823_01908, euz:DVS28_a5011, pow:IJ21_38950, ocn:CUC15_08220, bcf:bcf_13095, ocn:CUC15_08215, dex:HWD60_04795, pve:UC34_13150, abf:AMK58_13190, bfd:NCTC4823_02455, bcz:BCE33L2088, bpu:BPUM_2891, mpd:MCP_2780, lil:LA_2616, bfd:NCTC4823_01761, ptl:AOT13_11505, xph:XppCFBP6546_13635, bfd:NCTC4823_00407, bfd:NCTC4823_00937, bmur:ABE28_023135, gai:IMCC3135_25225, aym:YM304_37040, bfd:NCTC4823_02024, bif:N288_10125, bthv:CQJ30_16930